One subsystem of 488730.15 (emmamglass/ProbioticsAndWomensHealth), a genome-scale metabolic model of Burkholderia arboris: 21 reactions and 31 genes.
The model file names no subsystems; reactions are grouped by the subsystem or pathway that their identifiers have in BiGG, VMH, KEGG or MetaCyc, so a group may be only a fragment of its pathway.
The model names genes by KEGG entries, such as bpyr:ABD05_00455. These are probably homologs, not this organism's own genes.

1. 2-Dehydro-3-deoxy-D-octonate-8-phosphate, EC 2.5.1.55, 4.1.2.16
   Phosphoenolpyruvate + D-Arabinose5-phosphate + H2O => 3-Deoxy-D-manno-octulosonate8-phosphate + Phosphate  (cytosol)
   Genes: bpyr:ABD05_00455

2. 3-Deoxy-Manno-Octulosonate-8-Phosphatase, EC 3.1.3.45
   H2O + 3-Deoxy-D-manno-octulosonate8-phosphate => Phosphate + KDO  (cytosol)
   Genes: bcj:BCAL0817

3. CTP:3-deoxy-D-manno-octulosonate cytidylyltransferase, EC 2.7.7.38
   KDO + CTP => CMP-KDO + PPi + H+  (cytosol)
   Genes: lyj:FKV23_08795 or bcj:BCAL2761

4. Cmp-3-Deoxy-D-Manno-Oct-2-Ulosonate:(Kdo)-Lipid Iva 3-Deoxy-D-Manno-Oct-2-Ulosonate Transferase, EC 2.4.99.13
   KDO-lipid IV(A) + CMP-KDO <=> kdo2-lipid iva + CMP + H+  (cytosol)
   Genes: hhl:Halha_2401 or bsem:WJ12_04100 or hor:Hore_18890

5. LAUROYLACYLTRAN-RXN, EC 2.3.1.-, 2.3.1.241
   Dodecanoyl-ACP + kdo2-lipid iva <=> Lauroyl-KDO2-lipid IV(A) + ACP  (cytosol)
   Genes: bct:GEM_0359 or vai:BU251_08600 or gpi:GPICK_15395

6. (R)-3-Hydroxytetradecanoly-[Acyl-Carrier-Protein]:Udp-N-Acetyl-Glucosamine 3-O-(3-Hydroxytetradecanoyl)Transferase, EC 2.3.1.129
   UDP-N-acetylglucosamine + H+ + HMA <=> UDP-3-O-(beta-hydroxymyristoyl)-N-acetylglucosamine + ACP  (cytosol)
   Genes: bcn:Bcen_6070

7. LpxC deacetylase, EC 3.5.1.108
   UDP-3-O-(beta-hydroxymyristoyl)-N-acetylglucosamine + H2O <=> Acetate + UDP-3-O-(beta-hydroxymyristoyl)-D-glucosamine  (cytosol)
   Genes: bced:DM42_1046 or bpo:BP951000_0642 or bcj:BCAL3455 or bhd:BHYOB78_09730

8. (3R)-3-Hydroxymyristoyl-[Acyl-Carrier Protein]:Udp-3-O-[(3R)-3-Hydroxymyristoyl]-Alpha-D-Glucosamine N-Acetyltransferase, EC 2.3.1.191
   UDP-2,3-bis(3-hydroxytetradecanoyl)glucosamine + ACP <=> UDP-3-O-(beta-hydroxymyristoyl)-D-glucosamine + HMA  (cytosol)
   Genes: bur:Bcep18194_A5319

9. Cmp-3-Deoxy-D-Manno-Oct-2-Ulosonate:Lipid Iva 3-Deoxy-D-Manno-Oct-2-Ulosonate Transferase, EC 2.4.99.12
   CMP-KDO + Lipid IV(A) <=> KDO-lipid IV(A) + CMP + H+  (cytosol)
   Genes: hhl:Halha_2401 or bsem:WJ12_04100 or hor:Hore_18890

10. Udp-2,3-Diacylglucosamine Pyrophosphatase, EC 3.6.1.54
   UDP-2,3-bis(3-hydroxytetradecanoyl)glucosamine + H2O => Lipid X + 2 H+ + UMP  (cytosol)
   Genes: bcn:Bcen_5995 or gsb:GSUB_04565

11. Udp-2,3-Bis(3-Hydroxytetradecanoyl)Glucosamine:2,3-Bis-(3-Hydroxytetradecanoyl)-Alpha-D-Glucosaminyl-1-Phosphate 2,3-Bis(3-Hydroxytetradecanoyl)-Glucosaminyltransferase, EC 2.4.1.182
   UDP-2,3-bis(3-hydroxytetradecanoyl)glucosamine + Lipid X <=> Lipid A disaccharide + UDP  (cytosol)
   Genes: bacc:BRDCF_p905 or bsem:WJ12_10070

12. Lipid-A 4'-Kinase, EC 2.7.1.130
   Lipid A disaccharide + ATP <=> ADP + H+ + Lipid IV(A)  (cytosol)
   Genes: bpyr:ABD05_02770 or nst:Nstercoris_02039

13. sedoheptulose 7-phosphate isomerase, EC 5.3.1.28
   Sedoheptulose7-phosphate <=> D-Glycero-D-manno-heptose7-phosphate  (cytosol)
   Genes: blat:WK25_23465 or bsem:WJ12_01105

14. D-glycero-D-manno-heptose 7-phosphate kinase, EC 2.7.1.167
   D-Glycero-D-manno-heptose7-phosphate + ATP <=> ADP + H+ + D-Glycero-D-manno-heptose1-7-bisphosphate  (cytosol)
   Genes: bur:Bcep18194_A4165

15. D-Glycero-Beta-D-Manno-Heptose 1,7-Bisphosphate 7-Phosphohydrolase, EC 3.1.3.82
   D-Glycero-D-manno-heptose1-7-bisphosphate + H2O <=> D-Glycero-D-manno-heptose1-phosphate + Phosphate  (cytosol)
   Genes: bcew:DM40_4222 or bur:Bcep18194_A6030

16. D-glycero-D-manno-hepose 1-phosphate adenyltransferase, EC 2.7.7.70
   ATP + D-Glycero-D-manno-heptose1-phosphate => PPi + ADP-D-glycero-D-manno-heptose  (cytosol)
   Genes: bcm:Bcenmc03_2922

17. ADP-D-glycero-D-manno-heptose 6-epimerase, EC 5.1.3.20
   ADP-D-glycero-D-manno-heptose <=> ADP-L-glycero-D-manno-heptose  (cytosol)
   Genes: bceo:I35_0919

18. D-glycero-alpha-D-manno-heptose 7-phosphate aldose-ketose-isomerase, EC 5.3.1.28
   Sedoheptulose7-phosphate <=> (5R)-5-[(1R)-1-hydroxy-2-(phosphonatooxy)ethyl]-alpha-D-lyxopyranose  (cytosol)
   Genes: blat:WK25_23465 or bsem:WJ12_01105

19. ATP:D-glycero-alpha-D-manno-heptose 7-phosphate 1-phosphotransferase, EC 2.7.1.168
   (5R)-5-[(1R)-1-hydroxy-2-(phosphonatooxy)ethyl]-alpha-D-lyxopyranose + ATP <=> (5R)-5-[(1R)-1-hydroxy-2-(phosphonatooxy)ethyl]-1-O-phosphonato-alpha-D-lyxopyranose + ADP + H+  (cytosol)
   Genes: bcew:DM40_4219

20. D-Glycero-Alpha-D-Manno-Heptose 1,7-Bisphosphate 7-Phosphohydrolase, EC 3.1.3.83
   (5R)-5-[(1R)-1-hydroxy-2-(phosphonatooxy)ethyl]-1-O-phosphonato-alpha-D-lyxopyranose + H2O <=> 1-O-phosphonato-D-glycero-alpha-D-manno-heptopyranose + Phosphate  (cytosol)
   Genes: bcew:DM40_4222 or bur:Bcep18194_A6030

21. Gtp:D-Glycero-Alpha-D-Manno-Heptose 1-Phosphate Guanylyltransferase, EC 2.7.7.71
   GTP + 1-O-phosphonato-D-glycero-alpha-D-manno-heptopyranose <=> GDP-D-alpha-D-heptose + PPi  (cytosol)
   Genes: blat:WK25_23470

Subsystem: Lipopolysaccharide biosynthesis